5-phospho-alpha-D-ribose 1-diphosphate biosynthesis in Pseudoxanthomonas wuyuanensis

Class: Metabolic intermediate biosynthesis. Proteins placed by automatic annotation (unreviewed entries).

Sub-pathway: 5-phospho-alpha-D-ribose 1-diphosphate from D-ribose 5-phosphate (route I)
Step 1 of 1: ribose-phosphate diphosphokinase (EC 2.7.6.1). Genes: prs (SAMN06296416_104254, A0A286D7L1)
  D-ribose 5-phosphate + ATP = 5-phospho-alpha-D-ribose 1-diphosphate + AMP + H(+) [RHEA:15609]
